Organism: Candidatus Phytoplasma pruni. Proteins placed by automatic annotation (unreviewed entries).

Member: glycerol-3-phosphate dehydrogenase [NAD(P)(+)] (EC 1.1.1.94); glycerol-3-phosphate dehydrogenase (NAD(+)) (EC 1.1.1.8). Genes: gpsA (HR065_03115, A0A851HD85)
  sn-glycerol 3-phosphate + NAD(+) = dihydroxyacetone phosphate + NADH + H(+) [RHEA:11092]
  sn-glycerol 3-phosphate + NADP(+) = dihydroxyacetone phosphate + NADPH + H(+) [RHEA:11096]

Pathway: glycerophospholipid metabolism (membrane lipid metabolism) in Candidatus Phytoplasma pruni.
